23S rRNA modification in Oenococcus oeni PSU-1

Genome GCF_000014385.1 (Bacilli); 5 of 12 orthologous groups present.

- RlmH, 23S rRNA pseudoU1915 N3-methylase RlmH (COG1576; EC 2.1.1.177): OEOE_RS00500 (WP_002818020.1, 160 aa)
- RlmL, 23S rRNA G2445 N2-methylase RlmL (COG0116; EC 2.1.1.173): OEOE_RS05195 (WP_002817187.1, 376 aa)
- RluA, 23S rRNA- or tRNA-specific pseudouridine synthase RluA (COG0564; EC 5.4.99.28;EC 5.4.99.29): OEOE_RS00835 (WP_002818090.1, 302 aa), OEOE_RS05185 (WP_002818886.1, 304 aa), OEOE_RS05575 (WP_002819003.1, 299 aa)
- MrnC, 23S rRNA maturation mini-RNase III (COG1939; EC 3.1.26.-): OEOE_RS06875 (WP_011677708.1, 134 aa)
- YhaM, 23S rRNA maturation 3'-5' exoribonuclease YhaM (COG3481): OEOE_RS04335 (WP_011677574.1, 322 aa)
Not found in this genome: RlmE (COG0293), RlmF (COG3129), RlmJ (COG2961), RlmK (COG1092), RlmM (COG2933), RlmN (COG0820), RlhA (COG0826)
